Chromatin organisation > DNA methylation > RNA-directed DNA methylation (RdDM) pathway > non-canonical RdDM pathway > protein factor (NERD)
Beta vulgaris subsp. vulgaris, MapMan bin assignment (MapMan store resource 534)

Identifier: 12.5.1.15.1
Parent bin: Chromatin organisation > DNA methylation > RNA-directed DNA methylation (RdDM) pathway > non-canonical RdDM pathway

Genes assigned to this bin (2):
- bv6_129830_cgqe
- bv9_216540_ktyp
